Malonyl-CoA biosynthesis in Rubrobacter taiwanensis

Class: Lipid metabolism. Proteins placed by automatic annotation (unreviewed entries).

Sub-pathway: malonyl-CoA from acetyl-CoA
Step 1 of 1: biotin carboxylase (EC 6.3.4.14). Genes: accC (E0L93_11440, A0A4R1BFH3)
  N(6)-biotinyl-L-lysyl-[protein] + hydrogencarbonate + ATP = N(6)-carboxybiotinyl-L-lysyl-[protein] + ADP + phosphate + H(+) [RHEA:13501]
Step 1 of 1: acetyl-CoA carboxytransferase (EC 2.1.3.15). Genes: accA (E0L93_06060, A0A4R1BLI7), accD (E0L93_06055, A0A4R1BM08)
  N(6)-carboxybiotinyl-L-lysyl-[protein] + acetyl-CoA = N(6)-biotinyl-L-lysyl-[protein] + malonyl-CoA [RHEA:54728]
